Aminopropylcadaverine Biosynthesis (SMP0472201)

Organism: Halococcus morrhuae DSM 1307
Category: Metabolite Pathway / Metabolic
Propagated by homology from SMP0002053

Proteins:
Ribonucleoside-diphosphate reductase; Uncharacterized protein

Genes in the diagram:
C448_15109

Compounds and other labels in the diagram:
5'-Methylthioadenosine; Aminopropylcadaverine; Cadaverine; Carbon dioxide; Decarboxy-SAM; Hydrogen Ion; L-Lysine

Description:
Aminopropylcadaverine, a polyamine, is the final product of aminopropylcadaverine biosynthesis pathway. Polyamines are involved in protein synthesis, DNA and RNA related processes, as well as the facilitation of cell stress resistance and membrane integrity; therefore polyamines are essential for cell growth. In this pathway, L-lysine is produced by lysine biosynthesis, then lysine decarboxylase will convert L-lysine into cadaverine. In the final step, spermidine synthase will catalyze cadaverine and decarboxy-SAM to aminopropylcadaverine as well as 5'-Methylthioadenosine.